Clusters of the STRING functional association network
Organism: Drosophila melanogaster

Mostly uncharacterized, incl. Cysteine-rich repeat, and poly-ADP-D-ribose binding: CG3356, CG1139, Ccdc85, CG1218, CG32473, CG5639, CG17019, CG7878, CG9083, CG18081, CG5665, CG1024
Mixed, incl. poly-ADP-D-ribose binding, and ATP-dependent RNA helicase DEAD-box, conserved site: Ccdc85, CG1218, CG7878, CG9083, CG5665
Mixed, incl. Cysteine-rich repeat, and Negative regulation of extrinsic apoptotic signaling pathway via death domain receptors: CG3356, CG1139, CG32473, CG5639, CG17019
Mixed, incl. Endoribonuclease XendoU, and Cleft lip and palate transmembrane 1: CG2145, CG4332, CG31326, EndoU, PH4alphaMP, CG7720, crol, CG7329, CG18265, CG9813, comm3, CG42700
Mixed, incl. Alpha/beta hydrolase fold-1, and Positive regulation of mitotic cell cycle: crol, CG7329, CG18265, CG9813, CG42700
Mostly uncharacterized, incl. Mab-21-like, and STING mediated induction of host immune responses: CG5273, NtR, Drsl6, CG15865, CG15046, Inx5, CG9372, CG14075, CG13067, CG7248, CG32032, CG7194, CG32368, CG3165, CG17264, nAChRbeta3, CG3698, CG11370, abs, CG8292, CG17572, Nazo, CG8630, CG6126, CG6013, CG4408, CG13641, CG3687, Cyp4p3, CG5002, CG30424, CG42825, CG2765, CG12970, CG31663, CG14229, CG1092, CG3679, CG2616, Idgf4, Gagr, CG18480, CG10211, CG33926, Sting, CG43064, CG31955, CG31205, CG42807, Karl, CG46301, CG11570
Mostly uncharacterized, incl. Mab-21-like, nucleotidyltransferase domain, and STING mediated induction of host immune responses: CG5273, Drsl6, Inx5, CG7248, CG7194, CG32368, CG3165, CG17264, CG3698, abs, CG8292, CG17572, Nazo, CG6126, CG6013, CG13641, CG3687, Cyp4p3, CG5002, CG30424, CG42825, CG2765, CG12970, CG31663, CG3679, Idgf4, Gagr, CG18480, CG10211, CG33926, Sting, CG43064, CG31955, CG31205, CG42807, CG11570
Mostly uncharacterized, incl. Protein of unknown function DUF4813, and MFS_1 like family: CG5273, Inx5, CG7248, CG32368, CG17264, CG3698, CG8292, CG17572, CG6126, CG6013, CG13641, CG3687, Cyp4p3, CG5002, CG42825, CG31663, CG3679, Idgf4, Gagr, CG18480, CG10211, CG33926, CG43064, CG31955, CG31205, CG42807, CG11570
Mostly uncharacterized, incl. STAS domain, and Innexin: Inx5, CG7248, CG17264, CG3698, CG8292, CG6013, CG13641, CG3687, Cyp4p3, CG5002, CG42825, Gagr, CG10211, CG33926, CG43064, CG31955, CG11570
Mostly uncharacterized, incl. STAS domain, and Animal haem peroxidase: CG7248, CG17264, CG13641, Cyp4p3, CG5002, CG42825, CG10211, CG33926, CG43064, CG31955, CG11570
Mixed, incl. Animal haem peroxidase, and Hexose transmembrane transporter activity: CG17264, CG42825, CG10211, CG43064, CG31955
Mixed, incl. Innexin, and High mobility group box domain superfamily: Inx5, CG3698, CG8292, CG6013, CG3687, Gagr
Mixed, incl. Protein of unknown function DUF4813, and MFS_1 like family: CG5273, CG32368, CG17572, CG6126, CG31663, CG3679, Idgf4, CG18480, CG31205, CG42807
Mixed, incl. Protein of unknown function DUF4813, and MFS_1 like family: CG5273, CG17572, CG6126, CG31663, CG18480
Omega speckle, and poly(G) binding: rump, Hrb98DE, HnRNP-K, CG30122, Hrb87F
Mab-21-like, nucleotidyltransferase domain, and Protein C19orf12: Drsl6, CG7194, Nazo, CG12970, Sting
Mixed, incl. Clip or disulphide knot domain, and Farnesoic acid O-methyl transferase: NtR, CG15865, CG15046, CG9372, CG14075, CG13067, nAChRbeta3, CG11370, CG8630, CG4408, CG1092, CG2616, Karl, CG46301
Mixed, incl. Farnesoic acid O-methyl transferase, and Presynaptic nicotinic acetylcholine receptors: NtR, CG9372, nAChRbeta3, CG1092, Karl
Mixed, incl. Mab-21-like, and Acyl-CoA desaturase: CG15865, CG15046, CG14075, CG13067, CG11370, CG8630, CG4408
Mostly uncharacterized, incl. Domain of unknown function DUF4746, and I-BAR domain containing protein MTSS1/MTSS2: CG11409, CG18735, CG2812, CG9114, CG13050, CG15269, Tpc1, CG7987, CG6300, Hil, CG34247, CG31028, CG12917, CG42658, CG13070, l(2)k05911, mtg, jim, CG14221, CG43851, CG13053, CG12769, CG12964, CG4168, CG13081
Mostly uncharacterized, incl. Domain of unknown function DUF4746, and Thiamine pyrophosphate transmembrane transport: CG18735, CG2812, CG13050, CG15269, Tpc1, CG7987, CG6300, CG34247, CG31028, CG13070, l(2)k05911, jim, CG14221, CG13053, CG4168, CG13081
Mostly uncharacterized, incl. Serine proteases, trypsin family, serine active site: CG18735, CG13050, CG34247, CG13070, CG13053, CG13081
Mixed, incl. Domain of unknown function DUF4746, and Thiamine pyrophosphate transmembrane transport: CG2812, Tpc1, CG6300, CG31028, l(2)k05911, CG14221
Mixed, incl. I-BAR domain containing protein MTSS1/MTSS2, and Transglutaminase-like: Hil, CG12917, mtg, CG12769, CG12964
Mixed, incl. Puparial adhesion, and Chromo-like domain superfamily: ng1, Pig1, ng3, ng2, CG14265, CG12491, CG11300, CG15741, HP1D3csd, Eig71Ee, CG13461, CG12310, CG9040, Sgs7, Sgs3, Muc68Ca, Sgs8, CG12522, CG32071, Sgs1, CG14850, CG14852, CG8087, Sgs5bis, Sgs5, Oxp, CG34278, CG13460, Skadu, CG43084, HP1Lcsd, CG17147, CG34276, CG17362, CG34279, CG12715, CG15404, CG31698, CG32073, CG13560, Aven, Sgs4, CG7606
Mixed, incl. Puparial adhesion, and Glycosyltransferase family 92: ng1, Pig1, ng3, ng2, CG14265, CG11300, CG15741, Eig71Ee, CG13461, CG12310, CG9040, Sgs7, Sgs3, Muc68Ca, Sgs8, Sgs1, CG14850, CG14852, CG8087, Sgs5bis, Sgs5, CG13460, CG17362, CG34279, CG12715, CG15404, CG31698, Sgs4, CG7606
Mostly uncharacterized, incl. Secreted: ng1, Pig1, ng3, ng2, CG14265, CG11300, CG15741, CG13461, CG9040, CG13460, CG17362
Uncharacterized: Pig1, CG11300, CG9040, CG13460, CG17362
Mixed, incl. Secreted: ng1, ng3, ng2, CG14265, CG15741
Puparial adhesion: Eig71Ee, Sgs7, Sgs3, Sgs8, Sgs1, Sgs5bis, Sgs5, CG15404, CG31698, Sgs4
Puparial adhesion: Eig71Ee, Sgs7, Sgs3, Sgs5, Sgs4
Mixed, incl. Chromo-like domain superfamily, and Regulation of the apoptosome activity: CG12491, HP1D3csd, CG12522, CG32071, Oxp, CG34278, Skadu, HP1Lcsd, CG17147, CG32073, CG13560, Aven
Mixed, incl. Chitin-binding domain type 2: CG12522, CG32071, CG17147, CG32073, CG13560
Chromo shadow domain, and Regulation of the apoptosome activity: HP1D3csd, Oxp, Skadu, HP1Lcsd, Aven
Mixed, incl. Exonuclease domain in DNA-polymerase alpha and epsilon chain, ribonuclease T and other exonucleases, and Pupariation: CG14635, CG11664, CG3713, b6, CG3740, CG32806, CG14814, CG14810, CG12609, Rexo5, CG10214, swi2, CG12877, CG14634, CG42393, CG13375, prage, CG14811, CG11663, a6, CG31635, B4, CG14589, hfw, CG12912, CG43867, CG3795
Mixed, incl. Exonuclease domain in DNA-polymerase alpha and epsilon chain, ribonuclease T and other exonucleases, and MyTH4 domain: CG14635, CG11664, CG3713, CG32806, CG14814, CG14810, Rexo5, CG10214, CG12877, CG14634, CG42393, CG13375, prage, CG14811, CG11663, CG14589, CG12912, CG43867
Mostly uncharacterized, incl. MyTH4 domain, and Ras subfamily of RAS small GTPases: CG14635, CG11664, CG3713, CG32806, CG14634, CG42393, CG13375, CG14811, CG11663, CG14589, CG12912, CG43867
Mostly uncharacterized, incl. MyTH4 domain: CG14635, CG11664, CG3713, CG14634, CG11663, CG43867
Mixed, incl. protein-RNA adaptor activity, and pre-mRNA intronic binding: SLIRP1, Rbp4, Rbfox1, Rox8, ps, trv
RNA exonuclease 1-like, exonuclease domain, and DNA topoisomerase binding: CG14814, CG14810, Rexo5, CG10214, CG12877, prage
